Target: Lin7b
Organism: Mus musculus (translated from human by orthology)
Evidence: text mining, prediction, high-throughput screens or automatic expansion of pathway diagrams; not curated as such by hand
Identifier: O88951
Protein name: Protein lin-7 homolog B

Text-mined or predicted regulation:
Transcription factors without a cited paper, each regulates transcription of Lin7b: Cebpa, Ctcf, Egr1, Foxp1, Stat1, Tfap2c [PAZAR, DoRothEA confidence D]; Hmgn3 [ReMap, DoRothEA confidence D]; Rxra [ENCODE-proximal, ReMap, DoRothEA confidence D]